A KEGG organism pathway
Organism: Ligilactobacillus ruminis (Prokaryotes > Bacteria > Bacilli > Ligilactobacillus)
Genes are placed on KEGG's reference pathway by orthology. The organism may not use every step.

Reaction sequence 1
Step 1: alpha-D-Glucose => alpha-D-Glucose 6-phosphate. ATP + alpha-D-Glucose <=> ADP + alpha-D-Glucose 6-phosphate (R01786, EC 2.7.1.2). Catalysed by glucokinase: glcA (LRC_12350).
Step 2: alpha-D-Glucose 6-phosphate <=> D-Fructose 6-phosphate (R13199, EC 5.3.1.9). Catalysed by glucose-6-phosphate isomerase: pgi (LRC_14880).
Step 3: D-Fructose 6-phosphate => D-Fructose 1,6-bisphosphate. ATP + D-Fructose 6-phosphate <=> ADP + D-Fructose 1,6-bisphosphate (R00756, EC 2.7.1.11). Catalysed by 6-phosphofructokinase 1: pfk (LRC_08160).
Step 4: D-Fructose 1,6-bisphosphate <=> Glycerone phosphate + D-Glyceraldehyde 3-phosphate (R01068, EC 4.1.2.13). Catalysed by fructose-bisphosphate aldolase, class II: fba (LRC_15160).
Step 5: Glycerone phosphate <=> D-Glyceraldehyde 3-phosphate. D-Glyceraldehyde 3-phosphate <=> Glycerone phosphate (R01015, EC 5.3.1.1). Catalysed by triosephosphate isomerase (TIM): tpiA (LRC_06430).
Step 6: D-Glyceraldehyde 3-phosphate <=> 3-Phospho-D-glyceroyl phosphate. D-Glyceraldehyde 3-phosphate + Orthophosphate + NAD+ <=> 3-Phospho-D-glyceroyl phosphate + NADH + H+ (R01061, EC 1.2.1.12). Catalysed by glyceraldehyde 3-phosphate dehydrogenase (phosphorylating): gapA (LRC_06410).
Step 7: 3-Phospho-D-glyceroyl phosphate <=> 3-Phospho-D-glycerate. ATP + 3-Phospho-D-glycerate <=> ADP + 3-Phospho-D-glyceroyl phosphate (R01512, EC 2.7.2.3). Catalysed by phosphoglycerate kinase: pgk (LRC_06420).
Step 8: 3-Phospho-D-glycerate <=> 2-Phospho-D-glycerate. 2-Phospho-D-glycerate <=> 3-Phospho-D-glycerate (R01518, EC 5.4.2.11). Catalysed by 2,3-bisphosphoglycerate-dependent phosphoglycerate mutase: pgm (LRC_03920), LRC_17420.
Step 9: 2-Phospho-D-glycerate <=> Phosphoenolpyruvate. 2-Phospho-D-glycerate <=> Phosphoenolpyruvate + H2O (R00658, EC 4.2.1.11). Catalysed by enolase 1/2/3: eno (LRC_06440).
Step 10: Phosphoenolpyruvate => Pyruvate. ATP + Pyruvate <=> ADP + Phosphoenolpyruvate (R00200, EC 2.7.1.40). Catalysed by pyruvate kinase: LRC_08170.

Further reactions
Oxaloacetate => Phosphoenolpyruvate. ATP + Oxaloacetate <=> ADP + Phosphoenolpyruvate + CO2 (R00341, EC 4.1.1.49). Catalysed by phosphoenolpyruvate carboxykinase (ATP): pckA (LRC_07570).
alpha-D-Glucose <=> beta-D-Glucose (R01602, EC 5.1.3.3). Catalysed by aldose 1-epimerase: galM (LRC_17460).
beta-D-Glucose => beta-D-Glucose 6-phosphate. ATP + beta-D-Glucose <=> ADP + beta-D-Glucose 6-phosphate (R01600, EC 2.7.1.2). Catalysed by glucokinase: glcA.
alpha-D-Glucose 6-phosphate <=> beta-D-Glucose 6-phosphate (R02739, EC 5.3.1.9). Catalysed by glucose-6-phosphate isomerase: pgi.
alpha-D-Glucose 6-phosphate <=> beta-D-Fructose 6-phosphate (R02740, EC 5.3.1.9). Catalysed by glucose-6-phosphate isomerase: pgi.
(S)-Lactate <=> Pyruvate. (S)-Lactate + NAD+ <=> Pyruvate + NADH + H+ (R00703, EC 1.1.1.27). Catalysed by L-lactate dehydrogenase: hicD (LRC_03190), ldh (LRC_03460).
Ethanol <=> Acetaldehyde. Ethanol + NAD+ <=> Acetaldehyde + NADH + H+ (R00754, EC 1.1.1.1). Catalysed by acetaldehyde dehydrogenase / alcohol dehydrogenase: LRC_16710, LRC_17730.
D-Glucose 1-phosphate <=> alpha-D-Glucose 6-phosphate (R00959, EC 5.4.2.2). Catalysed by phosphoglucomutase: LRC_06250.
Salicin 6-phosphate => beta-D-Glucose 6-phosphate. Salicin 6-phosphate + H2O <=> Salicyl alcohol + beta-D-Glucose 6-phosphate (R05134, EC 3.2.1.86). Catalysed by 6-phospho-beta-glucosidase: bglA (LRC_02230), bgl (LRC_02290), LRC_19590, LRC_19640.
Arbutin 6-phosphate => beta-D-Glucose 6-phosphate. Arbutin 6-phosphate + H2O <=> Hydroquinone + beta-D-Glucose 6-phosphate (R05133, EC 3.2.1.86). Catalysed by 6-phospho-beta-glucosidase: bglA, bgl, LRC_19590, LRC_19640.

This pathway is Glycolysis / Gluconeogenesis - Ligilactobacillus ruminis.
KEGG pathway lrm00010
Class: Metabolism > Carbohydrate metabolism

Modules complete in this genome
Glycolysis, core module involving three-carbon compounds (M00002)
Glycolysis (Embden-Meyerhof pathway), glucose => pyruvate (M00001)
